A KEGG organism pathway
Organism: Spongiibacter sp. IMCC21906 (Prokaryotes > Bacteria > other Gammaproteobacteria > Spongiibacter)
Derived from the reference map by orthology, which does not show that the pathway is active here.

[Reactions]
- Benzyl alcohol => Benzaldehyde. Benzyl alcohol + NAD+ <=> Benzaldehyde + NADH + H+ (R01763, EC 1.1.1.90). Catalysed by aryl-alcohol dehydrogenase: IMCC21906_01384, IMCC21906_00390, IMCC21906_00771.
- 3-Chloro-2-methyldienelactone => 3-Chloro-2-methylmaleylacetate. 3-Chloro-2-methyldienelactone + H2O <=> 3-Chloro-2-methylmaleylacetate (R09220, EC 3.1.1.45). Catalysed by carboxymethylenebutenolidase: IMCC21906_00313.
- 2-Chloro-5-methyl-cis-dienelactone => 2-Chloro-5-methylmaleylacetate. 2-Chloro-5-methyl-cis-dienelactone + H2O <=> 2-Chloro-5-methylmaleylacetate (R09222, EC 3.1.1.45). Catalysed by carboxymethylenebutenolidase: IMCC21906_00313.

Name of this pathway: Toluene degradation - Spongiibacter sp. IMCC21906
KEGG pathway spoi00623
Class: Metabolism > Xenobiotics biodegradation and metabolism
